Pathway: Vitamin B6 metabolism - Ptychodera flava
KEGG pathway pfll00750
Organism: Ptychodera flava (Eukaryotes > Animals > other Deuterostomes > Hemichordates)
The steps and any description are KEGG's general ones. This genome's genes are matched to them by orthology.
Class: Metabolism > Metabolism of cofactors and vitamins

Reactions
  2-Oxo-3-hydroxy-4-phosphobutanoate <=> O-Phospho-4-hydroxy-L-threonine. O-Phospho-4-hydroxy-L-threonine + 2-Oxoglutarate <=> 2-Oxo-3-hydroxy-4-phosphobutanoate + L-Glutamate (R05085, EC 2.6.1.52). Catalysed by phosphoserine aminotransferase: 139123541.
  Pyridoxine phosphate => Pyridoxal phosphate. Pyridoxine phosphate + Oxygen <=> Hydrogen peroxide + Pyridoxal phosphate (R00278, EC 1.4.3.5). Catalysed by pyridoxamine 5'-phosphate oxidase: 139140747.
  Pyridoxal => Pyridoxal phosphate. ATP + Pyridoxal <=> ADP + Pyridoxal phosphate (R00174, EC 2.7.1.35). Catalysed by pyridoxine kinase: 139142107.
  Pyridoxal phosphate => Pyridoxal. Pyridoxal phosphate + H2O <=> Pyridoxal + Orthophosphate (R00173, EC 3.1.3.74). Catalysed by pyridoxal phosphate phosphatase PHOSPHO2: 139141049, 139141051.
  Pyridoxine <=> Pyridoxal. Pyridoxine + Oxygen <=> Pyridoxal + Hydrogen peroxide (R01711, EC 1.4.3.5). Catalysed by pyridoxamine 5'-phosphate oxidase: 139140747.
  Pyridoxine => Pyridoxine phosphate. ATP + Pyridoxine <=> ADP + Pyridoxine phosphate (R01909, EC 2.7.1.35). Catalysed by pyridoxine kinase: 139142107.
  Pyridoxine phosphate => Pyridoxine. Pyridoxine + Orthophosphate <=> Pyridoxine phosphate + H2O (R01911, EC 3.1.3.74). Catalysed by pyridoxal phosphate phosphatase PHOSPHO2: 139141049, 139141051.
  Pyridoxamine phosphate => Pyridoxal phosphate. Pyridoxamine phosphate + H2O + Oxygen <=> Pyridoxal phosphate + Ammonia + Hydrogen peroxide (R00277, EC 1.4.3.5). Catalysed by pyridoxamine 5'-phosphate oxidase: 139140747.
  Pyridoxamine <=> Pyridoxal. Pyridoxamine + H2O + Oxygen <=> Pyridoxal + Ammonia + Hydrogen peroxide (R01710, EC 1.4.3.5). Catalysed by pyridoxamine 5'-phosphate oxidase: 139140747.
  Pyridoxamine => Pyridoxamine phosphate. ATP + Pyridoxamine <=> ADP + Pyridoxamine phosphate (R02493, EC 2.7.1.35). Catalysed by pyridoxine kinase: 139142107.
  Pyridoxamine phosphate => Pyridoxamine. Pyridoxamine + Orthophosphate <=> Pyridoxamine phosphate + H2O (R02494, EC 3.1.3.74). Catalysed by pyridoxal phosphate phosphatase PHOSPHO2: 139141049, 139141051.
